caffeoylglucarate biosynthesis

Organism: Boechera stricta
Source: BstrictaCyc enzyme list, placed on PMN pathways by enzyme name (computationally predicted pathway/genome database)

Identifier: PWY-6673
Pathway class: Phenylpropanoid Derivative Biosynthesis
Linked pathways: trans-caffeate -> phenylpropanoid biosynthesis, initial reactions
Evidence in the reference record: computational

Summary (from the reference record of this pathway):
In Solanum lycopersicum cotyledons, the major intermediates of phenylpropanoid metabolism are chlorogenic acid and 2-O-caffeoylglucarate. In quantitative analysis these two compounds appear to be in a precursor-product relation. Protein extracts of tomato cotyledons were able to catalyze the formation of caffeoylglucaric acid when chlorogenic acid was supplied as the acyl donor [PMID 16665274]. Glucaric acid is the oxidation product of glucose and 2-O-caffeoylglucarate is the acylated product. The biosynthesis of the hydrocinnamic acid esters has for long been thought be similar to the caffeic acid ester, the chlorogenic acid. Alternate routes of enzymic synthesis are being pursued such as the possibility of chlorogenic acid acting as an acyl donor molecule for caffeoyltransferases [PMID 16667263]. Leaves of Solanum lycopersicum plants accumulate caffeate esters with quinate, glucarate and galactarate. These esters are formed by the action of three enzymes; caffeate CoA ligase, caffeoyl-CoA quinate caffeoyltransferase and chlorogenate-glucarate caffeoyltransferase as shown in the above pathway [PMID 20880851].

Steps:
1. trans-caffeate + coenzyme A + ATP => (E)-caffeoyl-CoA + AMP + diphosphate (EC 6.2.1.12; RXN-1126)
   no enzyme is linked to this step in the database
2. (E)-caffeoyl-CoA + L-quinate <=> chlorogenate + coenzyme A (EC 2.3.1; RXN-2622)
   no enzyme is linked to this step in the database
3. D-glucarate + chlorogenate => 2-O-caffeoylglucarate + L-quinate (EC 2.3.1.98; 2.3.1.98-RXN)
   enzyme: chlorogenic acid:glucaric acid O-caffeoyltransferase, encoded by Bostr.0556s0124, Bostr.2128s0051

Genes (2): Bostr.0556s0124, Bostr.2128s0051
